Lysosome - Paucibacter sediminis
KEGG pathway pais04142
Organism: Paucibacter sediminis (Prokaryotes > Bacteria > Betaproteobacteria > Roseateles)
The steps and any description are KEGG's general ones. This genome's genes are matched to them by orthology.
Only part of this genome's gene assignments is listed here.
Class: Cellular Processes > Transport and catabolism

Lysosomes are membrane-delimited organelles in animal cells serving as the cell's main digestive compartment to which all sorts of macromolecules are delivered for degradation. They contain more than 40 hydrolases in an acidic environment (pH of about 5). After synthesis in the ER, lysosomal enzymes are decorated with mannose-6-phosphate residues, which are recognized by mannose-6-phosphate receptors in the trans-Golgi network. They are packaged into clathrin-coated vesicles and are transported to late endosomes. Substances for digestion are acquired by the lysosomes via a series of processes including endocytosis, phagocytosis, and autophagy.

## Genes
- PFX98_20485: family 20 glycosylhydrolase [K12373; EC 3.2.1.52]
